Organism: Phyllobacterium myrsinacearum. Proteins placed by automatic annotation (unreviewed entries).

Sub-pathway: chorismate from D-erythrose 4-phosphate and phosphoenolpyruvate
Step 1 of 7: 3-deoxy-7-phosphoheptulonate synthase (EC 2.5.1.54). Genes: FHW16_004661 (A0A839EUA7)
  D-erythrose 4-phosphate + phosphoenolpyruvate + H2O = 7-phospho-2-dehydro-3-deoxy-D-arabino-heptonate + phosphate [RHEA:14717]
Step 2 of 7: 3-dehydroquinate synthase (EC 4.2.3.4). Genes: aroB (C5750_14180, A0A2S9JKA4), aroB (FHW16_005290, A0A839ERJ0)
  7-phospho-2-dehydro-3-deoxy-D-arabino-heptonate = 3-dehydroquinate + phosphate [RHEA:21968]
Step 3 of 7: 3-dehydroquinate dehydratase (EC 4.2.1.10). Genes: aroQ (C5750_04570, A0A2S9JYI7), aroQ (FHW16_004450, A0A839ERH4), aroQ (FHW16_003236, A0A839ESV5)
  3-dehydroquinate = 3-dehydroshikimate + H2O [RHEA:21096]
Step 4 of 7: shikimate dehydrogenase (NADP(+)) (EC 1.1.1.25). Genes: aroE (C5750_12075, A0A2S9JJ81), aroE (FHW16_001534, A0A839EG21), aroE (FHW16_003235, A0A839EQ21)
  shikimate + NADP(+) = 3-dehydroshikimate + NADPH + H(+) [RHEA:17737]
Step 5 of 7: shikimate kinase (EC 2.7.1.71). Genes: aroK (C5750_14175, A0A2S9JK68), aroK (FHW16_005289, A0A839ETP0)
  shikimate + ATP = 3-phosphoshikimate + ADP + H(+) [RHEA:13121]
Step 6 of 7: 3-phosphoshikimate 1-carboxyvinyltransferase (EC 2.5.1.19). Genes: aroA (C5750_11545, A0A2S9JIW2), aroA (FHW16_001429, A0A839EMN9)
  3-phosphoshikimate + phosphoenolpyruvate = 5-O-(1-carboxyvinyl)-3-phosphoshikimate + phosphate [RHEA:21256]
Step 7 of 7: chorismate synthase (EC 4.2.3.5). Genes: aroC (C5750_22500, A0A2S9JBB6), aroC (FHW16_000591, A0A839EDU6)
  5-O-(1-carboxyvinyl)-3-phosphoshikimate = chorismate + phosphate [RHEA:21020]

Pathway: chorismate biosynthesis (metabolic intermediate biosynthesis) in Phyllobacterium myrsinacearum.
